Protein modification > phosphorylation > protein serine/threonine phosphatase superfamily > PPM/PP2C Mn/Mg-dependent phosphatase families > clade C phosphatase
Phyllostachys edulis, MapMan bin assignment (PLAZA 5.0)

Identifier: 18.4.25.2.3
Parent bin: Protein modification > phosphorylation > protein serine/threonine phosphatase superfamily > PPM/PP2C Mn/Mg-dependent phosphatase families

Genes assigned to this bin (10):
- PH02Gene00176
- PH02Gene03541
- PH02Gene03823
- PH02Gene06076
- PH02Gene06142
- PH02Gene07465
- PH02Gene07729
- PH02Gene24220
- PH02Gene42527
- PH02Gene44474
